One subsystem of EMBL GEMs Rhodanobacter glycinis MO64, a genome-scale metabolic model of Rhodanobacter glycinis MO64: 36 reactions and 27 genes.
The model file names no subsystems; reactions are grouped by the subsystem or pathway that their identifiers have in BiGG, VMH, KEGG or MetaCyc, so a group may be only a fragment of its pathway.

1. Acetylornithine deacetylase, EC 3.5.1.16
   N2-Acetyl-L-ornithine + H2O -> Acetate + Ornithine  (cytosol)
   Genes: WP_092703282.1

2. Ornithine carbamoyltransferase, EC 2.1.3.3
   Carbamoyl phosphate + Ornithine <-> L-Citrulline + H+ + Phosphate  (cytosol)
   Genes: WP_092703364.1

3. Argininosuccinate synthase, EC 6.3.4.5
   L-Aspartate + ATP + L-Citrulline -> AMP + N(omega)-(L-Arginino)succinate + H+ + Diphosphate  (cytosol)
   Genes: WP_092703284.1

4. Argininosuccinate lyase, EC 4.3.2.1
   N(omega)-(L-Arginino)succinate <-> L-Arginine + Fumarate  (cytosol)
   Genes: WP_092703274.1

5. Arginine decarboxylase, EC 4.1.1.19
   L-Arginine + H+ -> Agmatine + CO2  (cytosol)
   Genes: WP_092704631.1

6. Arginine succinyltransferase, EC 2.3.1.109
   L-Arginine + Succinyl-CoA -> Coenzyme A + H+ + N2-Succinyl-L-arginine  (cytosol)

7. Succinylarginine dihydrolase, EC 3.5.3.23
   2 H+ + 2 H2O + N2-Succinyl-L-arginine -> CO2 + 2 Ammonium + N2-Succinyl-L-ornithine  (cytosol)
   Genes: WP_092701113.1

8. Succinylornithine transaminase, EC 2.6.1.81
   2-Oxoglutarate + N2-Succinyl-L-ornithine -> L-Glutamate + N2-Succinyl-L-glutamate 5-semialdehyde  (cytosol)
   Genes: WP_092701113.1

9. N-acetylglutamate synthase, EC 2.3.1.1
   Acetyl-CoA + L-Glutamate -> N-Acetyl-L-glutamate + Coenzyme A + H+  (cytosol)
   Genes: WP_092701674.1

10. Acetylornithine transaminase, EC 2.6.1.11
   N2-Acetyl-L-ornithine + 2-Oxoglutarate <-> N-Acetyl-L-glutamate 5-semialdehyde + L-Glutamate  (cytosol)
   Genes: WP_092701113.1

11. N-acetylornithine deacetylase
   N-Acetyl-L-glutamate 5-semialdehyde + H2O -> Acetate + L-Glutamate 5-semialdehyde  (cytosol)
   Genes: WP_092703282.1

12. L-glutamate 5-semialdehyde dehydratase (spontaneous)
   L-Glutamate 5-semialdehyde -> 1-Pyrroline-5-carboxylate + H+ + H2O  (cytosol)
   Genes: none (spontaneous)

13. 1-pyrroline-5-carboxylate dehydrogenase, EC 1.5.1.12
   1-Pyrroline-5-carboxylate + 2 H2O + Nicotinamide adenine dinucleotide -> L-Glutamate + H+ + Nicotinamide adenine dinucleotide - reduced  (cytosol)
   Genes: WP_092702535.1

14. Glutamate 5-kinase, EC 2.7.2.11
   ATP + L-Glutamate -> ADP + L-Glutamate 5-phosphate  (cytosol)
   Genes: WP_037100026.1 or WP_092703270.1

15. Glutamate-5-semialdehyde dehydrogenase, EC 1.2.1.41
   L-Glutamate 5-phosphate + H+ + Nicotinamide adenine dinucleotide phosphate - reduced -> L-Glutamate 5-semialdehyde + Nicotinamide adenine dinucleotide phosphate + Phosphate  (cytosol)
   Genes: WP_092703268.1

16. 2-keto-4-methylthiobutyrate transamination, EC 2.6.1.5, 2.6.1.57
   L-Glutamate + 2-keto-4-methylthiobutyrate -> 2-Oxoglutarate + L-Methionine  (cytosol)
   Genes: WP_092702642.1

17. 4-aminobutyrate transaminase, EC 2.6.1.19
   4-Aminobutanoate + 2-Oxoglutarate -> L-Glutamate + Succinic semialdehyde  (cytosol)
   Genes: WP_092705044.1

18. Succinate-semialdehyde dehydrogenase (NAD), EC 1.2.1.24
   H2O + Nicotinamide adenine dinucleotide + Succinic semialdehyde -> 2 H+ + Nicotinamide adenine dinucleotide - reduced + Succinate  (cytosol)
   Genes: WP_092705298.1

19. Succinate-semialdehyde dehydrogenase (NADP), EC 1.2.1.79
   H2O + Nicotinamide adenine dinucleotide phosphate + Succinic semialdehyde -> 2 H+ + Nicotinamide adenine dinucleotide phosphate - reduced + Succinate  (cytosol)
   Genes: WP_092705298.1

20. Putrescine Transaminase, EC 2.6.1.82
   2-Oxoglutarate + Putrescine -> 4-Aminobutanal + L-Glutamate  (cytosol)
   Genes: WP_092705044.1

21. Pyrroline-5-carboxylate reductase, EC 1.5.1.2
   1-Pyrroline-5-carboxylate + 2 H+ + Nicotinamide adenine dinucleotide phosphate - reduced -> Nicotinamide adenine dinucleotide phosphate + L-Proline  (cytosol)
   Genes: WP_092703039.1

22. Proline dehydrogenase, EC 1.5.99.8
   Flavin adenine dinucleotide oxidized + L-Proline -> 1-Pyrroline-5-carboxylate + Flavin adenine dinucleotide reduced + H+  (cytosol)
   Genes: WP_092702535.1

23. Succinylglutamic semialdehyde dehydrogenase, EC 1.2.1.71
   H2O + Nicotinamide adenine dinucleotide + N2-Succinyl-L-glutamate 5-semialdehyde -> 2 H+ + Nicotinamide adenine dinucleotide - reduced + N2-Succinyl-L-glutamate  (cytosol)

24. Succinylglutamate desuccinylase, EC 3.5.1.96
   H2O + N2-Succinyl-L-glutamate -> L-Glutamate + Succinate  (cytosol)

25. Ornithine cyclodeaminase, EC 4.3.1.12
   Ornithine -> Ammonium + L-Proline  (cytosol)
   Genes: WP_092704817.1

26. Adenosylmethionine decarboxylase, EC 4.1.1.50
   S-Adenosyl-L-methionine + H+ -> S-Adenosylmethioninamine + CO2  (cytosol)
   Genes: WP_008216821.1

27. Spermidine synthase, EC 2.5.1.16
   S-Adenosylmethioninamine + Putrescine -> 5-Methylthioadenosine + H+ + Spermidine  (cytosol)
   Genes: WP_092704629.1

28. 5  methylthioadenosine phosphorylase, EC 2.4.2.28
   5-Methylthioadenosine + Phosphate -> Adenine + 5-Methylthio-5-deoxy-D-ribose 1-phosphate  (cytosol)
   Genes: WP_092704825.1

29. 5-methylthioribose-1-phosphate isomerase, EC 5.3.1.23
   5-Methylthio-5-deoxy-D-ribose 1-phosphate <-> 5-Methylthio-5-deoxy-D-ribulose 1-phosphate  (cytosol)
   Genes: WP_092700684.1

30. 5-Methylthio-5-deoxy-D-ribulose 1-phosphate dehydratase, EC 4.2.1.109
   5-Methylthio-5-deoxy-D-ribulose 1-phosphate -> H2O + 2,3-diketo-5-methylthio-1-phosphopentane  (cytosol)
   Genes: WP_008208240.1

31. 2,3-diketo-5-methylthio-1-phosphopentane degradation reaction
   H2O + O2 + 2,3-diketo-5-methylthio-1-phosphopentane -> Formate + 2 H+ + Phosphate + 2-keto-4-methylthiobutyrate  (cytosol)

32. Glutathionylspermidine synthetase, EC 6.3.1.8, 6.3.1.9
   ATP + Reduced glutathione + Spermidine -> ADP + Glutathionylspermidine + H+ + Phosphate  (cytosol)
   Genes: WP_092701274.1

33. Glutathionylspermidine amidase, EC 3.5.1.-, 3.5.1.78
   Glutathionylspermidine + H2O -> Reduced glutathione + Spermidine  (cytosol)
   Genes: WP_092701274.1

34. Aminopeptidase (pro-gly)
   H2O + L-Prolinylglycine -> Glycine + L-Proline  (cytosol)
   Genes: WP_092701729.1 or WP_092702171.1 or WP_092703828.1

35. Arginine decarboxylase, EC 4.1.1.19
   L-Arginine + H+ -> Agmatine + CO2  (periplasm)
   Genes: WP_092704631.1

36. Carbamoyl-phosphate synthase (glutamine-hydrolysing), EC 6.3.5.5
   2 ATP + L-Glutamine + H2O + Bicarbonate -> 2 ADP + Carbamoyl phosphate + L-Glutamate + 2 H+ + Phosphate  (cytosol)
   Genes: WP_092700758.1 or WP_092700761.1 or (WP_092700758.1 and WP_092700761.1)

Subsystem: Arginine and proline metabolism